MapMan bin: Protein modification > phosphorylation > protein serine/threonine phosphatase superfamily > PPP Fe-Zn-dependent phosphatase families > PP4-class phosphatase complex
Species: Zostera marina
Database: MapMan bin assignment (PLAZA 5.0)
Identifier: 18.4.25.1.3
Parent bin: Protein modification > phosphorylation > protein serine/threonine phosphatase superfamily > PPP Fe-Zn-dependent phosphatase families
Child terms with annotated genes: Protein modification > phosphorylation > protein serine/threonine phosphatase superfamily > PPP Fe-Zn-dependent phosphatase families > PP4-class phosphatase complex > catalytic component PP4c (1); Protein modification > phosphorylation > protein serine/threonine phosphatase superfamily > PPP Fe-Zn-dependent phosphatase families > PP4-class phosphatase complex > regulatory component PP4R2L (1); Protein modification > phosphorylation > protein serine/threonine phosphatase superfamily > PPP Fe-Zn-dependent phosphatase families > PP4-class phosphatase complex > regulatory component PP4R3 (2)

Protein modification > phosphorylation > protein serine/threonine phosphatase superfamily > PPP Fe-Zn-dependent phosphatase families > PP4-class phosphatase complex > catalytic component PP4c (1):
Zosma04g17830

Protein modification > phosphorylation > protein serine/threonine phosphatase superfamily > PPP Fe-Zn-dependent phosphatase families > PP4-class phosphatase complex > regulatory component PP4R2L (1):
Zosma01g39160

Protein modification > phosphorylation > protein serine/threonine phosphatase superfamily > PPP Fe-Zn-dependent phosphatase families > PP4-class phosphatase complex > regulatory component PP4R3 (2):
Zosma01g33140 Zosma06g21690
